EMBL GEMs Mycobacterium genavense ATCC 51234: Exchange and demand reactions
Organism: Mycobacterium genavense ATCC 51234
100 reactions.

Boundary reactions, extracellular space, both ways: D-Glucose; H2O; H+; 2-Phosphoglycolate; 3,4-Dihydroxybenzoate; Chloride; L-Arabinose; L Arabinitol; Acetaldehyde; Acetate; Choline; Phosphate; Acetyl-cystine-bimane; Ammonium; Adenine; Acetamide; L-Asparagine; D-Alanine; L-Glutamine; Glycine; L-Serine; L-Arginine; Cys-Gly; Maltose; Fe3+; L-Lysine; Potassium; L-Proline; Beta-Alanine; Methanol; Bimane; Butanol; Butanesulfonate; Butyrate (n-C4:0); Benzoate; Calcium; Citrate; Magnesium; Mn2+; Co2+; Zinc; Formate; CO2; Cu2+; Cyanate; O2; Cytidine; D-Serine; DTMP; Octadecanoate (n-C18:0); Ethanesulfonate; H2; Fe2+; Folate; D-Galactose; Reduced glutathione; D-Glucuronate; Glycine betaine; Hydrogen sulfide; 3-hydroxycinnamic acid; Hexanesulfonate; L-Histidine; 3-(3-hydroxy-phenyl)propionate; Taurine; Indole 3 acetaldehyde; L-Idonate; Myo-Inositol; Isethionate; Lactose; L-Lactate; Maltoheptaose; D-Mannose 6-phosphate; Undecaprenyl-diphospho-N-acetylmuramoyl-(N-acetylglucosamine)-L-ala-D-glu-meso-2,6-diaminopimeloyl-D-ala-D-ala; Undecaprenyl diphosphate; Methanesulfonate; Nitrite; Nitrate; Nitric oxide; Undecaprenyl diphosphate galactose-rhamnose-mannose-abequose-acetyl; Phenylacetaldehyde; Phenylacetic acid; Phthiocerol dimycocerosate A (Mtb); Putrescine; Pyruvate; Sulfate; D-Ribose; Salmochelin-S4; D-Sorbitol; Shikimate; Sulfur; Sulfoacetate; Thymine; Trehalose; Thiosulfate; Undecaprenyl phosphate; Vanillate; Xanthosine.
Boundary reactions, cytosol, leaves the system: 4-Hydroxy-benzyl alcohol; Heme O; Siroheme.